Nucleotide excision repair - Rathayibacter tritici
KEGG pathway rtn03420
Organism: Rathayibacter tritici (Prokaryotes > Bacteria > Actinomycetota > Rathayibacter)
Genes are placed on KEGG's reference pathway by orthology. The organism may not use every step.
Only part of this genome's gene assignments is listed here.
Class: Genetic Information Processing > Replication and repair

Genes:
* A6122_1459: DNA ligase (NAD(+)) LigA [K01972; EC 6.5.1.2]
* A6122_1232: DNA polymerase I [K02335; EC 2.7.7.7]
* A6122_0665: ATP-dependent DNA helicase PcrA [K03657; EC 5.6.2.4]
* A6122_0853: ATP-dependent DNA helicase [K03657; EC 5.6.2.4]
* A6122_0856: ATP-dependent DNA helicase [K03657; EC 5.6.2.4]
* A6122_1237: excinuclease ABC subunit A [K03701]
* A6122_1236: excinuclease ABC subunit B [K03702]
* A6122_0814: transcription-repair coupling factor [K03723; EC 5.6.2.4]
